A KEGG organism pathway
Organism: Marinobacterium sediminicola (Prokaryotes > Bacteria > other Gammaproteobacteria > Marinobacterium)
Genes are placed on KEGG's reference pathway by orthology. The organism may not use every step.

## Reaction sequence 1
Step 1: 5-Phospho-alpha-D-ribose 1-diphosphate <=> 1-(5-Phospho-D-ribosyl)-ATP. 1-(5-Phospho-D-ribosyl)-ATP + Diphosphate <=> ATP + 5-Phospho-alpha-D-ribose 1-diphosphate (R01071, EC 2.4.2.17). Catalysed by ATP phosphoribosyltransferase: hisG (LN244_13315); ATP phosphoribosyltransferase regulatory subunit: LN244_03485.
Step 2: 1-(5-Phospho-D-ribosyl)-ATP => Phosphoribosyl-AMP. 1-(5-Phospho-D-ribosyl)-ATP + H2O <=> Phosphoribosyl-AMP + Diphosphate (R04035, EC 3.6.1.31). Catalysed by phosphoribosyl-ATP pyrophosphohydrolase: LN244_00440.
Step 3: Phosphoribosyl-AMP => 5-(5-Phospho-D-ribosylaminoformimino)-1-(5-phosphoribosyl)-imidazole-4-carboxamide. Phosphoribosyl-AMP + H2O <=> 5-(5-Phospho-D-ribosylaminoformimino)-1-(5-phosphoribosyl)-imidazole-4-carboxamide (R04037, EC 3.5.4.19). Catalysed by phosphoribosyl-AMP cyclohydrolase: hisI (LN244_00435).
Step 4: 5-(5-Phospho-D-ribosylaminoformimino)-1-(5-phosphoribosyl)-imidazole-4-carboxamide <=> N-(5'-Phospho-D-1'-ribulosylformimino)-5-amino-1-(5''-phospho-D-ribosyl)-4-imidazolecarboxamide (R04640, EC 5.3.1.16). Catalysed by phosphoribosylformimino-5-aminoimidazole carboxamide ribotide isomerase: hisA (LN244_00260).
Step 5: N-(5'-Phospho-D-1'-ribulosylformimino)-5-amino-1-(5''-phospho-D-ribosyl)-4-imidazolecarboxamide => D-erythro-1-(Imidazol-4-yl)glycerol 3-phosphate. N-(5'-Phospho-D-1'-ribulosylformimino)-5-amino-1-(5''-phospho-D-ribosyl)-4-imidazolecarboxamide + L-Glutamine <=> D-erythro-1-(Imidazol-4-yl)glycerol 3-phosphate + 1-(5'-Phosphoribosyl)-5-amino-4-imidazolecarboxamide + L-Glutamate (R04558, EC 4.3.2.10). Catalysed by imidazole glycerol-phosphate synthase subunit HisF: hisF (LN244_00265); imidazole glycerol-phosphate synthase subunit HisH: hisH (LN244_00255).
Step 6: D-erythro-1-(Imidazol-4-yl)glycerol 3-phosphate => 3-(Imidazol-4-yl)-2-oxopropyl phosphate. D-erythro-1-(Imidazol-4-yl)glycerol 3-phosphate <=> 3-(Imidazol-4-yl)-2-oxopropyl phosphate + H2O (R03457, EC 4.2.1.19). Catalysed by imidazoleglycerol-phosphate dehydratase: hisB (LN244_00250).
Step 7: 3-(Imidazol-4-yl)-2-oxopropyl phosphate <=> L-Histidinol phosphate. L-Histidinol phosphate + 2-Oxoglutarate <=> 3-(Imidazol-4-yl)-2-oxopropyl phosphate + L-Glutamate (R03243, EC 2.6.1.9). Catalysed by histidinol-phosphate aminotransferase: hisC (LN244_04255), hisC (LN244_07005).
Step 8: L-Histidinol phosphate => L-Histidinol. L-Histidinol phosphate + H2O <=> L-Histidinol + Orthophosphate (R03013, EC 3.1.3.15). Catalysed by histidinol-phosphatase: LN244_10235, LN244_15435.
Step 9: L-Histidinol => L-Histidinal. L-Histidinol + NAD+ <=> L-Histidinal + NADH + H+ (R03012, EC 1.1.1.23). Catalysed by histidinol dehydrogenase: hisD (LN244_13310).
Step 10: L-Histidinal => L-Histidine. L-Histidinal + H2O + NAD+ <=> L-Histidine + NADH + H+ (R01163, EC 1.1.1.23). Catalysed by histidinol dehydrogenase: hisD.

## Further reactions
- L-Glutamate + L-Cysteine => gamma-L-Glutamyl-L-cysteine. ATP + L-Glutamate + L-Cysteine <=> ADP + Orthophosphate + gamma-L-Glutamyl-L-cysteine (R00894, EC 6.3.2.2). Catalysed by glutamate---cysteine ligase: gshA (LN244_00580).
- Imidazole-4-acetaldehyde => Imidazole-4-acetate. Imidazole-4-acetaldehyde + NAD+ + H2O <=> Imidazole-4-acetate + NADH + H+ (R04065, EC 1.2.1.3). Catalysed by aldehyde dehydrogenase (NAD+): LN244_06375.

Name of this pathway: Histidine metabolism - Marinobacterium sediminicola
KEGG pathway msec00340
Class: Metabolism > Amino acid metabolism

## Modules complete in this genome
- Histidine biosynthesis, PRPP => histidine (M00026)
